MapMan bin: Cell cycle organisation > DNA replication > telomere replication
Species: Lupinus albus
Database: MapMan bin assignment (PLAZA 5.0)
Identifier: 13.2.5
Parent bin: Cell cycle organisation > DNA replication
Child terms with annotated genes: Cell cycle organisation > DNA replication > telomere replication > telomerase ribonucleoprotein complex (4); Cell cycle organisation > DNA replication > telomere replication > telomere integrity maintenance complex (7); Cell cycle organisation > DNA replication > telomere replication > telomeric dsDNA-binding protein (13)

Cell cycle organisation > DNA replication > telomere replication > telomerase ribonucleoprotein complex (4):
- Lalb_Chr05g0221631
- Lalb_Chr10g0095461
- Lalb_Chr13g0291141
- Lalb_Chr13g0291151

Cell cycle organisation > DNA replication > telomere replication > telomere integrity maintenance complex (7):
- Lalb_Chr04g0264181
- Lalb_Chr04g0264191
- Lalb_Chr04g0264211
- Lalb_Chr04g0264221
- Lalb_Chr04g0264231
- Lalb_Chr10g0095561
- Lalb_Chr16g0391581

Cell cycle organisation > DNA replication > telomere replication > telomeric dsDNA-binding protein (13):
- Lalb_Chr01g0003601
- Lalb_Chr03g0026551
- Lalb_Chr03g0042311
- Lalb_Chr04g0251171
- Lalb_Chr04g0259381
- Lalb_Chr04g0263411
- Lalb_Chr10g0104591
- Lalb_Chr15g0084701
- Lalb_Chr15g0085871
- Lalb_Chr17g0346251
- Lalb_Chr18g0053221
- Lalb_Chr18g0054251
- Lalb_Chr21g0314941
